A KEGG organism pathway
Organism: Pseudomonas umsongensis (Prokaryotes > Bacteria > other Gammaproteobacteria > Pseudomonas)
Derived from the reference map by orthology, which does not show that the pathway is active here.
Only part of this genome's gene assignments is listed here.

Genes:
ffs (HGP31_09170): signal recognition particle 4.5S RNA [K01983]
secA (HGP31_25030): preprotein translocase subunit SecA [K03070; EC 7.4.2.8]
secB (HGP31_01955): protein-export chaperone SecB [K03071]
secD (HGP31_05290): protein translocase subunit SecD [K03072]
secE (HGP31_28270): preprotein translocase subunit SecE [K03073]
secF (HGP31_05295): protein translocase subunit SecF [K03074]
secG (HGP31_04090): preprotein translocase subunit SecG [K03075]
secY (HGP31_28105): preprotein translocase subunit SecY [K03076]
lepB (HGP31_25315): signal peptidase I [K03100; EC 3.4.21.89]
lspA (HGP31_26965): signal peptidase II [K03101; EC 3.4.23.36]
ffh (HGP31_05550): signal recognition particle protein [K03106; EC 3.6.5.4]
ftsY (HGP31_29455): signal recognition particle-docking protein FtsY [K03110]
HGP31_02165: twin-arginine translocase TatA/TatE family subunit [K03116]
tatB (HGP31_02160): Sec-independent protein translocase subunit TatB [K03117]
tatC (HGP31_02155): twin-arginine translocase subunit TatC [K03118]
yajC (HGP31_05285): preprotein translocase subunit YajC [K03210]
yidC (HGP31_00595): membrane protein insertase YidC [K03217]

This pathway is Protein export - Pseudomonas umsongensis.
KEGG pathway pum03060
Class: Genetic Information Processing > Folding, sorting and degradation

The protein export is the active transport of proteins from the cytoplasm to the exterior of the cell, or to the periplasmic compartment in Gram-negative bacteria. The sec dependent pathway is the general protein export system that transports newly synthesized proteins into or across the cell membrane. The translocation channel is formed from a conserved trimeric membrane protein complex, called the Sec61/SecY complex. The twin-arginine translocation (Tat) pathway is another protein transport system that transports folded proteins in bacteria, archaea, and chloroplasts. Many Tat systems comprise three functionally different membrane proteins, TatA, TatB, and TatC, but TatA and TatE seem to have overlapping functions, with TatA having by far the more important role.
